# Tyrosine metabolism - Prosopis cineraria
KEGG pathway pcin00350
Organism: Prosopis cineraria (Eukaryotes > Plants > Eudicots > Pea family)
The steps and any description are KEGG's general ones. This genome's genes are matched to them by orthology.
Class: Metabolism > Amino acid metabolism

## Tyrosine degradation, tyrosine => homogentisate (module M00044, complete in this genome)
1) L-Tyrosine <=> 3-(4-Hydroxyphenyl)pyruvate. L-Tyrosine + 2-Oxoglutarate <=> 3-(4-Hydroxyphenyl)pyruvate + L-Glutamate (R00734, EC 2.6.1.1, 2.6.1.5). Catalysed by aspartate aminotransferase, chloroplastic: 129318201; tyrosine aminotransferase: 129312317, 129312928, 129313792, 129314505; aspartate aminotransferase, cytoplasmic: 129294138; aspartate aminotransferase, mitochondrial: 129315769, 129290435; bifunctional aspartate aminotransferase and glutamate/aspartate-prephenate aminotransferase: 129320331.
2) 3-(4-Hydroxyphenyl)pyruvate => Homogentisate. 3-(4-Hydroxyphenyl)pyruvate + Oxygen <=> Homogentisate + CO2 (R02521, EC 1.13.11.27). Catalysed by 4-hydroxyphenylpyruvate dioxygenase: 129295392, 129295393, 129303043.
3) Homogentisate => 4-Maleylacetoacetate. Homogentisate + Oxygen <=> 4-Maleylacetoacetate (R02519, EC 1.13.11.5). Catalysed by homogentisate 1,2-dioxygenase: 129315794.
4) 4-Maleylacetoacetate <=> 4-Fumarylacetoacetate (R03181, EC 5.2.1.2). Catalysed by maleylacetoacetate isomerase: 129286592.
5) 4-Fumarylacetoacetate => Acetoacetate + Fumarate. Acetoacetate + Fumarate <=> 4-Fumarylacetoacetate + H2O (R01364, EC 3.7.1.2). Catalysed by fumarylacetoacetase: 129306108.

## Further reactions
- 3,4-Dihydroxy-L-phenylalanine => Dopamine. 3,4-Dihydroxy-L-phenylalanine <=> Dopamine + CO2 (R02080, EC 4.1.1.28). Catalysed by aromatic-L-amino-acid/L-tryptophan decarboxylase: 129288978, 129304604.
- L-Tyrosine => 3,4-Dihydroxy-L-phenylalanine. Oxygen + 2 L-Tyrosine <=> 2 3,4-Dihydroxy-L-phenylalanine (R00031, EC 1.10.3.1). Catalysed by polyphenol oxidase: 129305165, 129304967.
- 3,4-Dihydroxy-L-phenylalanine => Dopaquinone. Oxygen + 2 3,4-Dihydroxy-L-phenylalanine <=> 2 Dopaquinone + 2 H2O (R00045, EC 1.10.3.1). Catalysed by polyphenol oxidase: 129305165, 129304967.
- L-Tyrosine => Tyramine. L-Tyrosine <=> Tyramine + CO2 (R00736, EC 4.1.1.28). Catalysed by aromatic-L-amino-acid/L-tryptophan decarboxylase: 129288978, 129304604.
- Tyramine => 4-Hydroxyphenylacetaldehyde. Tyramine + H2O + Oxygen <=> 4-Hydroxyphenylacetaldehyde + Ammonia + Hydrogen peroxide (R02382, EC 1.4.3.21). Catalysed by primary-amine oxidase: 129307478, 129308054, 129308208, 129320618, 129322342, 129300147.
- 3-Fumarylpyruvate => Pyruvate + Fumarate. 3-Fumarylpyruvate + H2O <=> Fumarate + Pyruvate (R01085, EC 3.7.1.5). Catalysed by acylpyruvate hydrolase: 129309277.
- L-Tyrosine => Dopaquinone. 3,4-Dihydroxy-L-phenylalanine + L-Tyrosine + Oxygen <=> Dopaquinone + 3,4-Dihydroxy-L-phenylalanine + H2O (R02078, EC 1.10.3.1). Catalysed by polyphenol oxidase: 129305165, 129304967.
- 3-(4-Hydroxyphenyl)pyruvate <=> 2-Hydroxy-3-(4-hydroxyphenyl)propenoate (R03342, EC 5.3.2.1). Catalysed by phenylpyruvate tautomerase: 129320641.
- Dopamine => 3,4-Dihydroxyphenylacetaldehyde. Dopamine + H2O + Oxygen <=> 3,4-Dihydroxyphenylacetaldehyde + Ammonia + Hydrogen peroxide (R04300, EC 1.4.3.21). Catalysed by primary-amine oxidase: 129307478, 129308054, 129308208, 129320618, 129322342, 129300147.
- 3,4-Dihydroxyphenylethyleneglycol <=> 3,4-Dihydroxymandelaldehyde. 3,4-Dihydroxyphenylethyleneglycol + NAD+ <=> 3,4-Dihydroxymandelaldehyde + NADH + H+ (R04880, EC 1.1.1.1). Catalysed by alcohol dehydrogenase: 129292655, 129288295; S-(hydroxymethyl)glutathione dehydrogenase / alcohol dehydrogenase: 129317905, 129306145, 129318701, 129297670, 129298253, 129313337, 129313532, 129301966, 129302166, 129313764, 129314338; alcohol dehydrogenase class-P: 129294489, 129297907, 129310766, 129299301, 129288585, 129288586, 129315995, 129316012, 129292655, 129288295.

## Modules complete in this genome
- Tyrosine degradation, tyrosine => homogentisate (M00044)
